# Aminoacyl-tRNA biosynthesis - Shewanella litorisediminis
KEGG pathway slit00970
Organism: Shewanella litorisediminis (Prokaryotes > Bacteria > other Gammaproteobacteria > Shewanella)
The steps and any description are KEGG's general ones. This genome's genes are matched to them by orthology.
Class: Genetic Information Processing > Translation

Reactions
* L-Tyrosine => L-Tyrosyl-tRNA(Tyr). ATP + L-Tyrosine + tRNA(Tyr) <=> AMP + Diphosphate + L-Tyrosyl-tRNA(Tyr) (R02918, EC 6.1.1.1). Catalysed by tyrosyl-tRNA synthetase: JQC75_04020.
* L-Alanine => L-Alanyl-tRNA. ATP + L-Alanine + tRNA(Ala) <=> AMP + Diphosphate + L-Alanyl-tRNA (R03038, EC 6.1.1.7). Catalysed by alanyl-tRNA synthetase: alaS (JQC75_05050).
* L-Arginine => L-Arginyl-tRNA(Arg). ATP + L-Arginine + tRNA(Arg) <=> AMP + Diphosphate + L-Arginyl-tRNA(Arg) (R03646, EC 6.1.1.19). Catalysed by arginyl-tRNA synthetase: argS (JQC75_02110).
* L-Asparagine => L-Asparaginyl-tRNA(Asn). ATP + L-Asparagine + tRNA(Asn) <=> AMP + Diphosphate + L-Asparaginyl-tRNA(Asn) (R03648, EC 6.1.1.22). Catalysed by asparaginyl-tRNA synthetase: asnS (JQC75_08405).
* L-Cysteine => L-Cysteinyl-tRNA(Cys). ATP + L-Cysteine + tRNA(Cys) <=> AMP + Diphosphate + L-Cysteinyl-tRNA(Cys) (R03650, EC 6.1.1.16). Catalysed by cysteinyl-tRNA synthetase: JQC75_06000.
* L-Glutamine => Glutaminyl-tRNA. ATP + L-Glutamine + tRNA(Gln) <=> AMP + Diphosphate + Glutaminyl-tRNA (R03652, EC 6.1.1.18). Catalysed by glutaminyl-tRNA synthetase: glnS (JQC75_05975).
* Glycine => Glycyl-tRNA(Gly). ATP + Glycine + tRNA(Gly) <=> AMP + Diphosphate + Glycyl-tRNA(Gly) (R03654, EC 6.1.1.14). Catalysed by glycyl-tRNA synthetase alpha chain: glyQ (JQC75_00075); glycyl-tRNA synthetase beta chain: glyS (JQC75_00070).
* L-Histidine => L-Histidyl-tRNA(His). ATP + L-Histidine + tRNA(His) <=> AMP + Diphosphate + L-Histidyl-tRNA(His) (R03655, EC 6.1.1.21). Catalysed by histidyl-tRNA synthetase: hisS (JQC75_12195).
* L-Isoleucine => L-Isoleucyl-tRNA(Ile). ATP + L-Isoleucine + tRNA(Ile) <=> AMP + Diphosphate + L-Isoleucyl-tRNA(Ile) (R03656, EC 6.1.1.5). Catalysed by isoleucyl-tRNA synthetase: ileS (JQC75_04390).
* L-Leucine => L-Leucyl-tRNA. ATP + L-Leucine + tRNA(Leu) <=> AMP + Diphosphate + L-Leucyl-tRNA (R03657, EC 6.1.1.4). Catalysed by leucyl-tRNA synthetase: leuS (JQC75_13420).
* L-Lysine => L-Lysyl-tRNA. ATP + L-Lysine + tRNA(Lys) <=> AMP + Diphosphate + L-Lysyl-tRNA (R03658, EC 6.1.1.6). Catalysed by lysyl-tRNA synthetase, class II: lysS (JQC75_14840).
* L-Methionine => L-Methionyl-tRNA. ATP + L-Methionine + tRNA(Met) <=> AMP + Diphosphate + L-Methionyl-tRNA (R03659, EC 6.1.1.10). Catalysed by methionyl-tRNA synthetase: metG (JQC75_10475).
* L-Methionyl-tRNA + 10-Formyltetrahydrofolate <=> Tetrahydrofolate + N-Formylmethionyl-tRNA (R03940, EC 2.1.2.9). Catalysed by methionyl-tRNA formyltransferase: fmt (JQC75_00160), JQC75_11560.
* L-Phenylalanine => L-Phenylalanyl-tRNA(Phe). ATP + L-Phenylalanine + tRNA(Phe) <=> AMP + Diphosphate + L-Phenylalanyl-tRNA(Phe) (R03660, EC 6.1.1.20). Catalysed by phenylalanyl-tRNA synthetase alpha chain: pheS (JQC75_09990); phenylalanyl-tRNA synthetase beta chain: pheT (JQC75_09985).
* L-Proline => L-Prolyl-tRNA(Pro). ATP + L-Proline + tRNA(Pro) <=> AMP + Diphosphate + L-Prolyl-tRNA(Pro) (R03661, EC 6.1.1.15). Catalysed by prolyl-tRNA synthetase: JQC75_05695.
* L-Serine => L-Seryl-tRNA(Ser). ATP + L-Serine + tRNA(Ser) <=> AMP + Diphosphate + L-Seryl-tRNA(Ser) (R03662, EC 6.1.1.11). Catalysed by seryl-tRNA synthetase: serS (JQC75_08870).
* L-Threonine => L-Threonyl-tRNA(Thr). ATP + L-Threonine + tRNA(Thr) <=> AMP + Diphosphate + L-Threonyl-tRNA(Thr) (R03663, EC 6.1.1.3). Catalysed by threonyl-tRNA synthetase: thrS (JQC75_08815).
* L-Tryptophan => L-Tryptophanyl-tRNA(Trp). ATP + L-Tryptophan + tRNA(Trp) <=> AMP + Diphosphate + L-Tryptophanyl-tRNA(Trp) (R03664, EC 6.1.1.2). Catalysed by tryptophanyl-tRNA synthetase: trpS (JQC75_17275).
* L-Valine => L-Valyl-tRNA(Val). ATP + L-Valine + tRNA(Val) <=> AMP + Diphosphate + L-Valyl-tRNA(Val) (R03665, EC 6.1.1.9). Catalysed by valyl-tRNA synthetase: JQC75_03725.
* L-Aspartate => L-Aspartyl-tRNA(Asp). tRNA(Asp) + L-Aspartate + ATP <=> L-Aspartyl-tRNA(Asp) + Diphosphate + AMP (R05577, EC 6.1.1.12). Catalysed by aspartyl-tRNA synthetase: aspS (JQC75_09355).
* L-Glutamate => L-Glutamyl-tRNA(Glu). tRNA(Glu) + L-Glutamate + ATP <=> L-Glutamyl-tRNA(Glu) + Diphosphate + AMP (R05578, EC 6.1.1.17). Catalysed by glutamyl-tRNA synthetase: gltX (JQC75_11365).
* L-Serine => L-Seryl-tRNA(Sec). ATP + L-Serine + tRNA(Sec) <=> AMP + Diphosphate + L-Seryl-tRNA(Sec) (R08218, EC 6.1.1.11). Catalysed by seryl-tRNA synthetase: serS.

Other genes on the map
* JQC75_11310: tRNA-Ala [K14218]
* JQC75_11320: tRNA-Ala [K14218]
* JQC75_11330: tRNA-Ala [K14218]
* JQC75_11340: tRNA-Ala [K14218]
* JQC75_11360: tRNA-Ala [K14218]
* JQC75_00890: tRNA-Ala [K14218]
* JQC75_01725: tRNA-Ala [K14218]
* JQC75_07560: tRNA-Ala [K14218]
* JQC75_06015: tRNA-Arg [K14219]
* JQC75_05070: tRNA-Arg [K14219]
* JQC75_05075: tRNA-Arg [K14219]
* JQC75_05080: tRNA-Arg [K14219]
* JQC75_05085: tRNA-Arg [K14219]
* JQC75_05090: tRNA-Arg [K14219]
* JQC75_05100: tRNA-Arg [K14219]
* JQC75_16775: tRNA-Arg [K14219]
* JQC75_11960: tRNA-Arg [K14219]
* JQC75_09255: tRNA-Asn [K14220]
* JQC75_09260: tRNA-Asn [K14220]
* JQC75_09265: tRNA-Asn [K14220]
* JQC75_09270: tRNA-Asn [K14220]
* JQC75_09275: tRNA-Asn [K14220]
* JQC75_01235: tRNA-Asp [K14221]
* JQC75_09610: tRNA-Asp [K14221]
* JQC75_13515: tRNA-Asp [K14221]
* JQC75_18680: tRNA-Asp [K14221]
* JQC75_07995: tRNA-Cys [K14222]
* JQC75_09115: tRNA-Cys [K14222]
* JQC75_13335: tRNA-Gln [K14223]
* JQC75_13345: tRNA-Gln [K14223]
* JQC75_13350: tRNA-Gln [K14223]
* JQC75_11315: tRNA-Glu [K14224]
* JQC75_11325: tRNA-Glu [K14224]
* JQC75_11335: tRNA-Glu [K14224]
* JQC75_11345: tRNA-Glu [K14224]
* JQC75_11350: tRNA-Glu [K14224]
* JQC75_11355: tRNA-Glu [K14224]
* JQC75_00935: tRNA-Gly [K14225]
* JQC75_17895: tRNA-Gly [K14225]
* JQC75_09120: tRNA-Gly [K14225]
* JQC75_15570: tRNA-Gly [K14225]
* JQC75_15575: tRNA-Gly [K14225]
* JQC75_15580: tRNA-Gly [K14225]
* JQC75_15585: tRNA-Gly [K14225]
* JQC75_07990: tRNA-Gly [K14225]
* JQC75_15590: tRNA-Gly [K14225]
* JQC75_06020: tRNA-His [K14226]
* JQC75_16770: tRNA-His [K14226]
* JQC75_00885: tRNA-Ile [K14227]
* JQC75_01720: tRNA-Ile [K14227]
* JQC75_07555: tRNA-Ile [K14227]
* JQC75_13355: tRNA-Leu [K14228]
* JQC75_04580: tRNA-Leu [K14228]
* JQC75_13575: tRNA-Leu [K14228]
* JQC75_08000: tRNA-Leu [K14228]
* JQC75_13585: tRNA-Leu [K14228]
* JQC75_13580: tRNA-Leu [K14228]
* JQC75_02585: tRNA-Leu [K14228]
* JQC75_10650: tRNA-Lys [K14229]
* JQC75_10655: tRNA-Lys [K14229]
* JQC75_10660: tRNA-Lys [K14229]
* JQC75_10665: tRNA-Lys [K14229]
* JQC75_10670: tRNA-Lys [K14229]
* JQC75_10675: tRNA-Lys [K14229]
* JQC75_10680: tRNA-Lys [K14229]
* JQC75_10685: tRNA-Lys [K14229]
* JQC75_04585: tRNA-Met [K14230]
* JQC75_07915: tRNA-Met [K14230]
* JQC75_07920: tRNA-Met [K14230]
* JQC75_07925: tRNA-Met [K14230]
* JQC75_13340: tRNA-Met [K14230]
* JQC75_13360: tRNA-Met [K14230]
* JQC75_03880: tRNA-Ile [K14230]
* JQC75_04525: tRNA-Phe [K14231]
* JQC75_13570: tRNA-Phe [K14231]
* JQC75_07670: tRNA-Pro [K14232]
* JQC75_08720: tRNA-Pro [K14232]
* JQC75_06010: tRNA-Pro [K14232]
* JQC75_16760: tRNA-Pro [K14232]
* JQC75_16765: tRNA-Pro [K14232]
* JQC75_05065: tRNA-Ser [K14233]
* JQC75_05095: tRNA-Ser [K14233]
* JQC75_07965: tRNA-Ser [K14233]
* JQC75_07970: tRNA-Ser [K14233]
* JQC75_08555: tRNA-Ser [K14233]
* JQC75_00940: tRNA-Thr [K14234]
* JQC75_01745: tRNA-Thr [K14234]
* JQC75_00925: tRNA-Thr [K14234]
* JQC75_04520: tRNA-Thr [K14234]
* JQC75_13505: tRNA-Trp [K14235]
* JQC75_00930: tRNA-Tyr [K14236]
* JQC75_09215: tRNA-Tyr [K14236]
* JQC75_09220: tRNA-Tyr [K14236]
* JQC75_09225: tRNA-Tyr [K14236]
* JQC75_00900: tRNA-Val [K14237]
* JQC75_01225: tRNA-Val [K14237]
* JQC75_08785: tRNA-Val [K14237]
* JQC75_08790: tRNA-Val [K14237]
* JQC75_01735: tRNA-Val [K14237]
* JQC75_13525: tRNA-Val [K14237]
